One subsystem of Gut microbiome atlas model msp_0747, a genome-scale metabolic model of unclassified Oscillospiraceae (metagenomic species pangenome msp_0747): 6 reactions.
The model file names no subsystems; reactions are grouped by the subsystem or pathway that their identifiers have in BiGG, VMH, KEGG or MetaCyc, so a group may be only a fragment of its pathway.

- NADP + Isocitrate => NADPH + CO2 + 2-Oxoglutarate in the cytosol. Isocitrate:NADP+ oxidoreductase (decarboxylating) (EC 1.1.1.42), no gene assigned.
- H2O + GSH <=> L-Glutamate + Cys-Gly in the cytosol. glutathione hydralase (periplasmic) (EC 2.3.2.2, 3.4.11.4), no gene assigned.
- H2O + Cys-Gly <=> Glycine + L-Cysteine in the cytosol. membrane alanyl aminopeptidase (EC 3.4.11.2, 3.4.11.1, 3.4.11.23, 3.4.13.3), no gene assigned.
- S-Adenosylmethioninamine + Cadaverine => H+ + 5-Methylthioadenosine + Aminopropylcadaverine in the cytosol. S-adenosylmethioninamine:cadaverine 3-aminopropyltransferase (EC 2.5.1.16), no gene assigned.
- H2O + 2'-Deoxyribonucleoside diphosphate + Tryparedoxin disulfide => 2 H+ + Ribonucleoside diphosphate + Tryparedoxin in the cytosol. 2'-deoxyribonucleoside-diphosphate:tryparedoxin-disulfide (EC 1.17.4.1), no gene assigned.
- TSH + Ribonucleoside diphosphate => H2O + TSST + 2'-Deoxyribonucleoside diphosphate in the cytosol. 2'-deoxyribonucleoside-diphosphate:trypanothione-disulfide (EC 1.17.4.1), no gene assigned.

Subsystem: Glutathione metabolism